Organism: Shewanella algae. Proteins placed by automatic annotation (unreviewed entries).

Sub-pathway: UMP from uridine
Step 1 of 1: uridine/cytidine kinase (EC 2.7.1.48). Genes: udk (NCTC10738_03634, A0A380BPP6)
  cytidine + ATP = CMP + ADP + H(+) [RHEA:24674]
  uridine + ATP = UMP + ADP + H(+) [RHEA:16825]

Sub-pathway: uracil from uridine (phosphorylase route)
Step 1 of 1: uridine phosphorylase (EC 2.4.2.3); pyrimidine-nucleoside phosphorylase (EC 2.4.2.2). Genes: udp_2 (NCTC10738_02158, A0A1S2AN73)
  uridine + phosphate = alpha-D-ribose 1-phosphate + uracil [RHEA:24388]

Sub-pathway: UMP from uracil
Step 1 of 1: uracil phosphoribosyltransferase (EC 2.4.2.9). Genes: upp (NCTC10738_03561, A0A2T3GX62)
  UMP + diphosphate = 5-phospho-alpha-D-ribose 1-diphosphate + uracil [RHEA:13017]

Pathway: UMP biosynthesis via salvage pathway (pyrimidine metabolism) in Shewanella algae.
